CDP-diacylglycerol biosynthesis in Actinomadura pelletieri DSM 43383

Class: Phospholipid metabolism. Proteins placed by automatic annotation (unreviewed entries).

Sub-pathway: CDP-diacylglycerol from sn-glycerol 3-phosphate
Step 3 of 3: phosphatidate cytidylyltransferase (EC 2.7.7.41). Genes: BZB76_3531 (A0A495QPW6)
  a 1,2-diacyl-sn-glycero-3-phosphate + CTP + H(+) = a CDP-1,2-diacyl-sn-glycerol + diphosphate [RHEA:16229]
